# Phytohormone action > ethylene > perception and signal transduction > signal transducer EIN2 kinase (CTR1)

Organism: Setaria viridis
Source: MapMan bin assignment (PLAZA 5.0)

Genes assigned to this bin (2):
- LOC117862043 (serine/threonine-protein kinase CTR1)
- Sevir.2G137201

Identifier: 11.5.2.5
Parent bin: Phytohormone action > ethylene > perception and signal transduction
